Organism: Burkholderia latens. Proteins placed by automatic annotation (unreviewed entries).

Sub-pathway: spermidine from putrescine
Step 1 of 1: spermidine synthase (EC 2.5.1.16). Genes: speE (F7R21_29745, A0A6H9SJ46)
  S-adenosyl 3-(methylsulfanyl)propylamine + putrescine = S-methyl-5'-thioadenosine + spermidine + H(+) [RHEA:12721]

Pathway: spermidine biosynthesis (amine and polyamine biosynthesis) in Burkholderia latens.
